Organism: Nocardia brasiliensis ATCC 700358. Proteins placed by automatic annotation (unreviewed entries).

Member: diacylglycerol O-acyltransferase (EC 2.3.1.20). Genes: O3I_010110 (K0EKM8), O3I_018220 (K0EPD6), O3I_018115 (K0EVE5), O3I_035015 (K0F6G0), O3I_041575 (K0FA31)
  an acyl-CoA + a 1,2-diacyl-sn-glycerol = a triacyl-sn-glycerol + CoA [RHEA:10868]

Pathway: triacylglycerol biosynthesis (glycerolipid metabolism) in Nocardia brasiliensis ATCC 700358.
